Organism: Homo sapiens

Components:
CAPN15 (Calpain-15, UniProt O75808)
NBEAL1 (Neurobeachin-like protein 1, UniProt Q6ZS30)
RNF125 (E3 ubiquitin-protein ligase RNF125, UniProt Q96EQ8)
PRICKLE1 (Prickle-like protein 1, UniProt Q96MT3)
ANKIB1 (Ankyrin repeat and IBR domain-containing protein 1, UniProt Q9P2G1)
KCNE3 (Potassium voltage-gated channel subfamily E member 3, UniProt Q9Y6H6)

hu.MAP: huMAP3_06476.1
Evidence: machine learning method evidence used in automatic assertion (ECO:0008004)

Complex: Predicted complex ANKIB1-CAPN15-KCNE3-NBEAL1 and others
Complex Portal accession: CPX-15875